Lysine biosynthesis in Erwiniaceae bacterium PD-1

Genome GCA_013285385.1 (Gammaproteobacteria); 10 of 12 orthologous groups present.

- MetL1, Aspartate kinase (COG0527; EC 2.7.2.4): PMPD1_0793 (QKJ85765.1, 820 aa), PMPD1_4036 (QKJ88944.1, 451 aa), PMPD1_4101 (QKJ89006.1, 811 aa)
- Asd, Aspartate-semialdehyde dehydrogenase (COG0136; EC 1.2.1.11): PMPD1_0292 (QKJ85273.1, 416 aa), PMPD1_3031 (QKJ87964.1, 336 aa)
- DapA, 4-hydroxy-tetrahydrodipicolinate synthase (COG0329; EC 4.3.3.7): PMPD1_1090 (QKJ86056.1, 307 aa), PMPD1_2194 (QKJ87139.1, 300 aa), PMPD1_3253 (QKJ88178.1, 292 aa), PMPD1_3742 (QKJ88656.1, 315 aa)
- DapB, 4-hydroxy-tetrahydrodipicolinate reductase (COG0289; EC 1.17.1.8): PMPD1_0812 (QKJ85784.1, 270 aa)
- DapD, Tetrahydrodipicolinate N-succinyltransferase (COG2171; EC 2.3.1.117): PMPD1_0942 (QKJ85911.1, 274 aa)
- AbgB, N-acetyldiaminopimelate deacetylase (COG1473; EC 3.5.1.47): PMPD1_1544 (QKJ86498.1, 388 aa), PMPD1_1895 (QKJ86845.1, 385 aa)
- DapF, Diaminopimelate epimerase (COG0253; EC 5.1.1.7): PMPD1_4250 (QKJ89151.1, 274 aa)
- LysA, Diaminopimelate decarboxylase (COG0019; EC 4.1.1.20): PMPD1_2676 (QKJ87616.1, 394 aa), PMPD1_3602 (QKJ88518.1, 417 aa)
- ARO8, 2-aminoadipate aminotransferase (COG1167; EC 2.6.1.39): PMPD1_0027 (QKJ85017.1, 482 aa), PMPD1_0176 (QKJ85159.1, 481 aa), PMPD1_1234 (QKJ86199.1, 485 aa), PMPD1_3040 (QKJ87973.1, 483 aa), PMPD1_3536 (QKJ88453.1, 463 aa), PMPD1_3774 (QKJ88686.1, 469 aa), PMPD1_4070 (QKJ88977.1, 494 aa)
- LysX, LysW-2-aminoadipate ligase (COG0189; EC 6.3.2.43): PMPD1_1612 (QKJ86563.1, 300 aa), PMPD1_3654 (QKJ88569.1, 315 aa)
Not found in this genome: Lys2b (COG3320), Saccharopine reductase (COG1748)
